Organism: Rubricella aquisinus. Proteins placed by automatic annotation (unreviewed entries).

Member: acyl phosphate:glycerol-3-phosphate acyltransferase (EC 2.3.1.275). Genes: plsY (FHS89_000420, A0A840WL95)
  an acyl phosphate + sn-glycerol 3-phosphate = a 1-acyl-sn-glycero-3-phosphate + phosphate [RHEA:34075]
Member: phosphate acyltransferase (EC 2.3.1.274). Genes: plsX (FHS89_002396, A0A840X3E6)
  a fatty acyl-[ACP] + phosphate = an acyl phosphate + holo-[ACP] [RHEA:42292]

Pathway: phospholipid metabolism (lipid metabolism) in Rubricella aquisinus.
